NAD biosynthesis in Hungatella hathewayi DSM 13479

Genome GCF_025149285.1 (Clostridia); 5 of 9 orthologous groups present.

- NadB, Aspartate oxidase (COG0029; EC 1.4.3.16): NQ487_RS26985 (WP_006771894.1, 542 aa)
  L-aspartate + O2 = iminosuccinate + H2O2
- PncB, Nicotinate phosphoribosyltransferase (COG1488; EC 6.3.4.21): NQ487_RS09110 (WP_006772875.1, 486 aa)
  5-phospho-alpha-D-ribose 1-diphosphate + nicotinate + ATP + H2O = nicotinate beta-D-ribonucleotide + ADP + phosphate + diphosphate
- NadD, Nicotinate mononucleotide adenylyltransferase (COG1057; EC 2.7.7.18): NQ487_RS14880 (WP_118076841.1, 212 aa)
  nicotinate beta-D-ribonucleotide + ATP + H(+) = deamido-NAD(+) + diphosphate
- NadE, NAD+ synthase (COG0171; EC 6.3.1.5): NQ487_RS11635 (WP_039892878.1, 637 aa)
  deamido-NAD(+) + NH4(+) + ATP = AMP + diphosphate + NAD(+) + H(+)
- PncC, Nicotinamide mononucleotide deamidase (COG1546; EC 3.5.1.42): NQ487_RS14585 (WP_118076848.1, 415 aa)
  beta-nicotinamide D-ribonucleotide + H2O = nicotinate beta-D-ribonucleotide + NH4(+)
Not found in this genome: NadA (COG0379), NadC (COG0157), NadR (COG1056), NadR3 (COG3172)
